Involvement of δ-secretase in neurodegenerative diseases
Organism: Rattus norvegicus. WikiPathways WP5372.
This pathway was inferred from Homo sapiens pathway WP5372.gpml (WP5372_r129533) with a 83.0% conversion rate.
Classified as: amyotrophic lateral sclerosis pathway; Parkinson's disease; amyotrophic lateral sclerosis; neurodegenerative disease; Alzheimer's disease; Alzheimer's disease pathway; neurodegenerative pathway; frontotemporal dementia; Parkinson's disease pathway; neuron

Mammalian asparagine endopeptidase, also known as δ-secretase, is a key player in a number of neurodegenerative illnesses, including Alzheimer's, Parkinson's or ALS. The enzyme can get activated in the aging brain and starts to cleave amyloid precursor protein (APP) and promotes the production of amyloid-β (Aβ). δ-secretase also breaks down tau, alpha-synuclein, SET, and TAR DNA-binding protein 43, generating neurotoxic fragments and impairing their physiological processes. Each fragment has either been identified in patient samples with the relevant disease or has undergone testing to determine whether it can cause the disease pathology.
This pathway is based on Figure 1 from the paper:"δ-secretase in neurodegenerative diseases: mechanisms, regulators and therapeutic opportunities. Published by Zhang Z, Tian Y, Ye K.

How the pathway is wired (the order is not curated; it follows the arrows of the diagram):
1. Dopamine is converted to DOPAL (catalysed by Maob)
2. DOPAL stimulates Lgmn
3. Lgmn modifies Lgmn {P} (catalysed by (Akt1 {P}, Akt2 {P}, Akt3 {P}), Srpk2)
4. Srpk2 cleaves SRPK2 fragment (catalysed by Lgmn)
5. Snca cleaves α-synuclein (1-103) fragment (catalysed by Lgmn)
6. α-synuclein (1-103) fragment leads to Parkinson's disease
7. α-synuclein (1-103) fragment binds Maob
8. α-synuclein (1-103) fragment inhibits Ntrk2
9. Ntrk2 inhibits Cebpb [nucleus]
10. Cebpb [nucleus] binds Lgmn [nucleus]
11. Lgmn [nucleus] -> Lgmn (transcription/translation)
12. Lgmn cleaves Lgmn (Self-cleavage)
13. RGD1563307 (Setl2) cleaves SET fragment (catalysed by Lgmn)
14. Tardbp cleaves TDP-43 fragment (catalysed by Lgmn)
15. TDP-43 fragment leads to (Frontotemporal dementia, Amyotrophic lateral sclerosis)
16. (Akt2, Akt3, Akt1) modifies (Akt1 {P}, Akt2 {P}, Akt3 {P}) (catalysed by Ntrk2)
17. Bdnf binds Ntrk2
18. Ppp2cb modifies Ppp2cb {A} (inhibited by SET fragment)
19. App is converted to Amyloid-beta (catalysed by Lgmn)
20. Amyloid-beta stimulates Lgmn [nucleus]
21. Amyloid-beta leads to Alzheimer's disease
22. Mapt {P} modifies Mapt (inhibited by SET fragment)
23. Mapt modifies Mapt {P} (inhibited by Ppp2cb {A})
24. Mapt cleaves Tau (1-368) fragment (catalysed by Lgmn)
25. Tau (1-368) fragment inhibits Ntrk2
26. Tau (1-368) fragment binds Stat4 [nucleus]
27. Tau (1-368) fragment leads to Alzheimer's disease
28. Stat4 [nucleus] stimulates Bace1 [nucleus]
29. Bace1 [nucleus] stimulates Amyloid-beta

Members (17): Akt2, Lgmn, Mapt, App, Ppp2cb, Stat4, Ntrk2, Bdnf, Bace1, Setl2, Akt3, Cebpb, Tardbp, Maob, Snca, Srpk2, Akt1

Compounds: Amyloid-beta (CHEBI:64645), Dopamine (CHEBI:18243), DOPAL (ChEBI 27978)

Diagram labels: More prone to aggregation -> neurotoxic effect; Aggregation; Phosphorylated by SRPK2: promote enzymatic activity; Phosphorylated by AKT: inhibit enzymatic activation; Cleaved SRPK2 increases nuclear translocation and kinase activity -> promoting tau aggregation; Blocked TrkB -> increased delta-secretase expression, fragmentation of APP and tau, blockage of neuronal signals -> neuronal cell death; TDP-43: aggregation in inclusion bodies; SET fragment: hyperphosphorylation -> tau aggregation via PP2A inhibition; Tau (1-368) fragment: more prone to phosphorylation; Amyloid-beta promotes δ-secretase expression
Notes on components:
- Lgmn: Precursor of δ-secretase
- Lgmn: Activation by self-cleavage
- Lgmn {P}: Phosphorylated
- Mapt {P}: Phosphorylated
- Cebpb: Only a part of the protein (less amino acids)
- Akt1 {P}: Phosphorylated
- Akt2 {P}: Phosphorylated
- Akt3 {P}: Phosphorylated
References:
- Zhang Z et al. (2020) δ-secretase in neurodegenerative diseases: mechanisms, regulators and therapeutic opportunities. Transl Neurodegener. PMID 31911834
- Liu C et al. (2013) How it all started: tau and protein phosphatase 2A. J Alzheimers Dis. PMID 23948891